Lysine degradation - Streptococcus periodonticum
KEGG pathway spei00310
Organism: Streptococcus periodonticum (Prokaryotes > Bacteria > Bacilli > Streptococcus)
Derived from the reference map by orthology, which does not show that the pathway is active here.
Class: Metabolism > Amino acid metabolism

Reactions
  Glutaryl-CoA => Crotonoyl-CoA. Glutaryl-CoA + Electron-transferring flavoprotein <=> Crotonoyl-CoA + Reduced electron-transferring flavoprotein + CO2 (R02488, EC 1.3.8.6). Catalysed by glutaryl-CoA dehydrogenase: EHW89_04630.
  Acetoacetyl-CoA => Acetyl-CoA. 2 Acetyl-CoA <=> CoA + Acetoacetyl-CoA (R00238, EC 2.3.1.9). Catalysed by acetyl-CoA C-acetyltransferase: EHW89_04620.
  Enzyme N6-(dihydrolipoyl)lysine => Enzyme N6-(lipoyl)lysine. Enzyme N6-(dihydrolipoyl)lysine + NAD+ <=> Enzyme N6-(lipoyl)lysine + NADH + H+ (R07618, EC 1.8.1.4). Catalysed by dihydrolipoyl dehydrogenase: lpdA (EHW89_04515).
  Acetoacetate + Butanoyl-CoA => Acetoacetyl-CoA. Butanoyl-CoA + Acetoacetate <=> Butanoic acid + Acetoacetyl-CoA (R01365, EC 2.8.3.9). Catalysed by acetate CoA/acetoacetate CoA-transferase alpha subunit: EHW89_04610; acetate CoA/acetoacetate CoA-transferase beta subunit: EHW89_04605.
